Pathway: Propanoate metabolism - Candidatus Walczuchella monophlebidarum
KEGG pathway elv00640
Organism: Candidatus Walczuchella monophlebidarum (Prokaryotes > Bacteria > Bacteroidota > Walczuchella)
Derived from the reference map by orthology, which does not show that the pathway is active here.
Only part of this genome's gene assignments is listed here.
Class: Metabolism > Carbohydrate metabolism

[Reactions]
Enzyme N6-(dihydrolipoyl)lysine => Enzyme N6-(lipoyl)lysine. Enzyme N6-(dihydrolipoyl)lysine + NAD+ <=> Enzyme N6-(lipoyl)lysine + NADH + H+ (R07618, EC 1.8.1.4). Catalysed by dihydrolipoyl dehydrogenase: lpdA (FNIIJ_084).
Succinate <=> Succinyl-CoA. ATP + Succinate + CoA <=> ADP + Orthophosphate + Succinyl-CoA (R00405, EC 6.2.1.5). Catalysed by succinyl-CoA synthetase alpha subunit: sucD (FNIIJ_101); succinyl-CoA synthetase beta subunit: sucC (FNIIJ_270).
